# Redox homeostasis > enzymatic reactive oxygen scavenging > superoxide dismutase activities > manganese superoxide dismutase (MSD)

Organism: Actinidia chinensis
Source: MapMan bin assignment (PLAZA 5.0)

Genes assigned to this bin (1):
- Actinidia31620

Identifier: 10.2.1.2
Parent bin: Redox homeostasis > enzymatic reactive oxygen scavenging > superoxide dismutase activities
